AGORA2 Streptococcus dysgalactiae subsp equisimilis SK1250: Squalene and cholesterol synthesis
Organism: Streptococcus dysgalactiae subsp equisimilis SK1250
7 reactions and 14 genes.

1. (2E,6E)-farnesyl-diphosphate diphosphate-lyase(alpha-farnesene-forming)
   Farnesyl diphosphate <=> alpha-Farnesene + Diphosphate  (cytosol)
   Genes: WP_003057715.1 or HMPREF9963_RS05210

2. Hydroxymethylglutaryl CoA reductase (ir), EC 1.1.1.88
   2 proton + Hydroxymethylglutaryl-CoA + 2 Nicotinamide adenine dinucleotide - reduced => Coenzyme A + (R)-mevalonate + 2 Nicotinamide adenine dinucleotide  (cytosol)
   Genes: HMPREF9963_RS05515

3. Mevalonate Kinase (ATP) Cytosol
   ATP + (R)-mevalonate => (R)-5-phosphonatomevalonate(3-) + ADP + proton  (cytosol)
   Genes: (WP_003061116.1 or HMPREF9963_RS05475) or (WP_003054925.1 or HMPREF9963_RS10135)

4. Phosphomevalonate Kinase, Cytosol
   (R)-5-phosphonatomevalonate(3-) + ATP => (R)-5-Diphosphomevalonate + ADP  (cytosol)
   Genes: WP_003061717.1 or HMPREF9963_RS05485

5. Diphosphomevalonate Decarboxylase, Cytosol
   (R)-5-Diphosphomevalonate + ATP => ADP + Carbon dioxide + Isopentenyl diphosphate + hydrogenphosphate  (cytosol)
   Genes: HMPREF9963_RS05480 or WP_003062424.1

6. Isopentenyl-Diphosphate D-Isomerase, EC 5.3.3.2
   Isopentenyl diphosphate <=> Dimethylallyl diphosphate  (cytosol)
   Genes: HMPREF9963_RS05490

7. Hydroxymethylglutaryl CoA synthase, EC 2.3.3.10
   Coenzyme A + proton + Hydroxymethylglutaryl-CoA <=> Acetoacetyl-CoA + Acetyl-CoA + Water  (cytosol)
   Genes: HMPREF9963_RS05520 or I6H74_RS05815 [WP_003062183.1]

Genes: HMPREF9963_RS05480, WP_003062424.1, WP_003057715.1, HMPREF9963_RS05210, HMPREF9963_RS05515, HMPREF9963_RS05520, I6H74_RS05815, HMPREF9963_RS05490, WP_003061116.1, HMPREF9963_RS05475, WP_003054925.1, HMPREF9963_RS10135, WP_003061717.1, HMPREF9963_RS05485